Thiamine diphosphate biosynthesis in Actinomadura geliboluensis

Class: Cofactor biosynthesis. Proteins placed by automatic annotation (unreviewed entries).

Sub-pathway: 4-amino-2-methyl-5-diphosphomethylpyrimidine from 5-amino-1-(5-phospho-D-ribosyl)imidazole
Step 2 of 3: hydroxymethylpyrimidine kinase (EC 2.7.1.49); phosphooxymethylpyrimidine kinase (EC 2.7.4.7). Genes: thiD (ETD96_26930, A0A5S4GL37)
  4-amino-5-hydroxymethyl-2-methylpyrimidine + ATP = 4-amino-2-methyl-5-(phosphooxymethyl)pyrimidine + ADP + H(+) [RHEA:23096]
  4-amino-2-methyl-5-(phosphooxymethyl)pyrimidine + ATP = 4-amino-2-methyl-5-(diphosphooxymethyl)pyrimidine + ADP [RHEA:19893]

Sub-pathway: thiamine phosphate from 4-amino-2-methyl-5-diphosphomethylpyrimidine and 4-methyl-5-(2-phosphoethyl)-thiazole
Step 1 of 1: thiamine phosphate synthase (EC 2.5.1.3). Genes: thiE (ETD96_20560, A0A5S4GUA9)
  2-[(2R,5Z)-2-carboxy-4-methylthiazol-5(2H)-ylidene]ethyl phosphate + 4-amino-2-methyl-5-(diphosphooxymethyl)pyrimidine + 2 H(+) = thiamine phosphate + CO2 + diphosphate [RHEA:47844]
  4-methyl-5-(2-phosphooxyethyl)-thiazole + 4-amino-2-methyl-5-(diphosphooxymethyl)pyrimidine + H(+) = thiamine phosphate + diphosphate [RHEA:22328]
  2-(2-carboxy-4-methylthiazol-5-yl)ethyl phosphate + 4-amino-2-methyl-5-(diphosphooxymethyl)pyrimidine + 2 H(+) = thiamine phosphate + CO2 + diphosphate [RHEA:47848]

Sub-pathway: thiamine diphosphate from thiamine phosphate
Step 1 of 1: thiamine-phosphate kinase (EC 2.7.4.16). Genes: thiL (ETD96_26940, A0A5S4GLA7)
  thiamine phosphate + ATP = thiamine diphosphate + ADP [RHEA:15913]

Not placed at a step:
Member: glycine oxidase (EC 1.4.3.19). Genes: thiO (ETD96_20545, A0A5S4GUW5)
  glycine + O2 + H2O = glyoxylate + H2O2 + NH4(+) [RHEA:11532]
Member: tRNA uracil 4-sulfurtransferase (EC 2.8.1.4). Genes: thiI (ETD96_42530, A0A5S4FYM9)
  [ThiI sulfur-carrier protein]-S-sulfanyl-L-cysteine + a uridine in tRNA + 2 reduced [2Fe-2S]-[ferredoxin] + ATP + H(+) = [ThiI sulfur-carrier protein]-L-cysteine + a 4-thiouridine in tRNA + 2 oxidized [2Fe-2S]-[ferredoxin] + AMP + diphosphate [RHEA:24176]
  [ThiS sulfur-carrier protein]-C-terminal Gly-Gly-AMP + S-sulfanyl-L-cysteinyl-[cysteine desulfurase] + AH2 = [ThiS sulfur-carrier protein]-C-terminal-Gly-aminoethanethioate + L-cysteinyl-[cysteine desulfurase] + A + AMP + 2 H(+) [RHEA:43340]
Member: phosphomethylpyrimidine synthase (EC 4.1.99.17). Genes: thiC (ETD96_14515, A0A5S4H255)
  5-amino-1-(5-phospho-beta-D-ribosyl)imidazole + S-adenosyl-L-methionine = 4-amino-2-methyl-5-(phosphooxymethyl)pyrimidine + CO + 5'-deoxyadenosine + formate + L-methionine + 3 H(+) [RHEA:24840]
Member: thiazole synthase (EC 2.8.1.10). Genes: thiG (ETD96_20535, A0A5S4GVR6)
  [ThiS sulfur-carrier protein]-C-terminal-Gly-aminoethanethioate + 2-iminoacetate + 1-deoxy-D-xylulose 5-phosphate = [ThiS sulfur-carrier protein]-C-terminal Gly-Gly + 2-[(2R,5Z)-2-carboxy-4-methylthiazol-5(2H)-ylidene]ethyl phosphate + 2 H2O + H(+) [RHEA:26297]
